Cytoskeleton organisation > microtubular network > microtubule Tubulin heterodimer formation > gamma-Tubulin Ring Complex (gamma-TuRC) > component GCP4
Lotus japonicus, MapMan bin assignment (MapMan store resource 543)

Identifier: 20.1.2.1.4
Parent bin: Cytoskeleton organisation > microtubular network > microtubule Tubulin heterodimer formation > gamma-Tubulin Ring Complex (gamma-TuRC)

Genes assigned to this bin (1):
- lotjagi5g1v0250000
